Fatty acids biosynthesis in Horticoccus luteus KSB-15

Genome GCF_019464535.1 (Verrucomicrobiota); 14 of 15 orthologous groups present.

- AccA, Acetyl-CoA carboxylase alpha subunit (COG0825; EC 6.4.1.2): K0B96_RS11475 (WP_220161035.1, 325 aa)
  hydrogencarbonate + acetyl-CoA + ATP = malonyl-CoA + ADP + phosphate + H(+)
- AccB, Biotin carboxyl carrier protein (COG0511): K0B96_RS02150 (WP_255558812.1, 163 aa)
- AccD, Acetyl-CoA carboxylase beta subunit (COG0777; EC 6.4.1.2): K0B96_RS07250 (WP_220165527.1, 289 aa)
  hydrogencarbonate + acetyl-CoA + ATP = malonyl-CoA + ADP + phosphate + H(+)
- FabD, Malonyl CoA-acyl carrier protein transacylase (COG0331; EC 2.3.1.39): K0B96_RS08375 (WP_220166029.1, 301 aa)
  holo-[ACP] + malonyl-CoA = malonyl-[ACP] + CoA
- FabH, 3-oxoacyl-[acyl-carrier-protein] synthase III (COG0332; EC 2.3.1.41;EC 2.3.1.180): K0B96_RS06060 (WP_220164979.1, 330 aa), K0B96_RS08400 (WP_220166038.1, 341 aa)
  a fatty acyl-[ACP] + malonyl-[ACP] + H(+) = a 3-oxoacyl-[ACP] + holo-[ACP] + CO2; malonyl-[ACP] + acetyl-CoA + H(+) = 3-oxobutanoyl-[ACP] + CO2 + CoA
- FabG, 3-oxoacyl-[acyl-carrier-protein] reductase (COG1028; EC 1.1.1.100): K0B96_RS00025 (WP_220162353.1, 265 aa), K0B96_RS03220 (WP_220163807.1, 260 aa), K0B96_RS04115 (WP_220164159.1, 249 aa), K0B96_RS04270 (WP_220164223.1, 730 aa), K0B96_RS04625 (WP_220164350.1, 312 aa), K0B96_RS04920 (WP_220164460.1, 268 aa), K0B96_RS07380 (WP_220165589.1, 228 aa), K0B96_RS07580 (WP_220165673.1, 253 aa), K0B96_RS08845 (WP_220166238.1, 279 aa), K0B96_RS09750 (WP_220160716.1, 254 aa), K0B96_RS10725 (WP_220160898.1, 262 aa), K0B96_RS12105 (WP_220161154.1, 260 aa), K0B96_RS12475 (WP_220161225.1, 199 aa), K0B96_RS13215 (WP_220161358.1, 250 aa), K0B96_RS13220 (WP_220161359.1, 275 aa), K0B96_RS14730 (WP_220161642.1, 255 aa), K0B96_RS14980 (WP_220161690.1, 257 aa), K0B96_RS14985 (WP_220161691.1, 256 aa), K0B96_RS15500 (WP_220161791.1, 275 aa), K0B96_RS15725 (WP_220161835.1, 252 aa), K0B96_RS16200 (WP_220161929.1, 295 aa), K0B96_RS16995 (WP_220162229.1, 251 aa)
  a (3R)-hydroxyacyl-[ACP] + NADP(+) = a 3-oxoacyl-[ACP] + NADPH + H(+)
- FabA, 3-hydroxymyristoyl/3-hydroxydecanoyl-[acyl carrier protein] dehydratase (COG0764; EC 4.2.1.59): K0B96_RS08410 (WP_220166042.1, 153 aa), K0B96_RS12370 (WP_317983813.1, 465 aa), K0B96_RS17335 (WP_255558848.1, 329 aa)
  a (3R)-hydroxyacyl-[ACP] = a (2E)-enoyl-[ACP] + H2O
- FabI, Enoyl-[acyl-carrier-protein] reductase (COG0623; EC 1.3.1.9): K0B96_RS08405 (WP_220166040.1, 270 aa)
  a 2,3-saturated acyl-[ACP] + NAD(+) = a (2E)-enoyl-[ACP] + NADH + H(+)
- FabB, 3-oxoacyl-[acyl-carrier-protein] synthase (COG0304; EC 2.3.1.41): K0B96_RS03060 (WP_220163713.1, 369 aa), K0B96_RS03075 (WP_220163718.1, 420 aa), K0B96_RS04125 (WP_220164162.1, 417 aa), K0B96_RS04820 (WP_220164420.1, 421 aa), K0B96_RS05440 (WP_220164712.1, 440 aa), K0B96_RS08435 (WP_220166053.1, 412 aa), K0B96_RS11070 (WP_220160964.1, 402 aa)
  a fatty acyl-[ACP] + malonyl-[ACP] + H(+) = a 3-oxoacyl-[ACP] + holo-[ACP] + CO2
- PaaJ, Acetyl-CoA acetyltransferase (COG0183; EC 2.3.1.9): K0B96_RS03210 (WP_220163803.1, 393 aa)
  2 acetyl-CoA = acetoacetyl-CoA + CoA
- FadB, 3-hydroxyacyl-CoA dehydrogenase (COG1250; EC 1.1.1.35): K0B96_RS02910 (WP_220163657.1, 662 aa), K0B96_RS11650 (WP_220161069.1, 318 aa)
  a (3S)-3-hydroxyacyl-CoA + NAD(+) = a 3-oxoacyl-CoA + NADH + H(+)
- CaiD, Enoyl-CoA hydratase/carnithine racemase (COG1024; EC 4.2.1.17;EC 4.2.1.149): K0B96_RS00775 (WP_220162709.1, 259 aa), K0B96_RS02910 (WP_220163657.1, 662 aa)
  (1) a 4-saturated-(3S)-3-hydroxyacyl-CoA = a (3E)-enoyl-CoA + H2O. (2) a (3S)-3-hydroxyacyl-CoA = a (2E)-enoyl-CoA + H2O; (R)-carnitinyl-CoA = crotonobetainyl-CoA + H2O
- CaiA, Acyl-CoA dehydrogenase (COG1960; EC 1.3.99.-): K0B96_RS00795 (WP_220162717.1, 395 aa), K0B96_RS01690 (WP_220163126.1, 632 aa)
- AcpP, Acyl carrier protein (COG0236): K0B96_RS03065 (WP_220163714.1, 91 aa), K0B96_RS03080 (WP_220163720.1, 128 aa), K0B96_RS03935 (WP_220164065.1, 81 aa), K0B96_RS04120 (WP_220164161.1, 87 aa), K0B96_RS08430 (WP_220166050.1, 86 aa), K0B96_RS17335 (WP_255558848.1, 329 aa)
Not found in this genome: AccC (COG0439)
